# Two-component system - Pseudomonas phytophila
KEGG pathway ppao02020
Organism: Pseudomonas phytophila (Prokaryotes > Bacteria > other Gammaproteobacteria > Pseudomonas)
Projected from a reference pathway through KEGG orthologs, so not all of it need apply to this organism.
Class: Environmental Information Processing > Signal transduction

Two-component signal transduction systems enable bacteria to sense, respond, and adapt to changes in their environment or in their intracellular state. Each two-component system consists of a sensor protein-histidine kinase (HK) and a response regulator (RR). In the prototypical two-component pathway, the sensor HK phosphorylates its own conserved His residue in response to a signal(s) in the environment. Subsequently, the phosphoryl group of HK is transferred onto a specific Asp residue on the RR. The activated RR can then effect changes in cellular physiology, often by regulating gene expression. Two-component pathways thus often enable cells to sense and respond to stimuli by inducing changes in transcription.

Interactions and regulation (reference wiring, genes placed by orthology):
* Key: -> activation, -| inhibition, => induced expression, =| repressed expression, --- binding, -+- dissociation, ..> indirect effect, -/- lost interaction, ... state change.
* Orthophosphate is linked to phoR (relation type not given)
* phoR -> phoB (phosphorylation)
* Magnesium cation is linked to K3169_22515 [phoQ] (relation type not given)
* K3169_22515 [phoQ] -> K3169_22520 [phoP] (phosphorylation)
* K3169_22520 [phoP] => K3169_09810 [pgtE]
* Polymyxin B is linked to K3169_22515 [phoQ] (relation type not given)
* Potassium cation is linked to K3169_28155 [envZ] (relation type not given)
* K3169_28155 [envZ] -> ompR (phosphorylation)
* K3169_09100 [cpxR] => K3169_06605 [degP]
* csrA/K3169_04925 [csrA] => K3169_22445 [barA]
* K3169_22445 [barA] -> uvrY (phosphorylation)
* Copper is linked to copS/K3169_07110 [cusS]/K3169_18050 [cusS] (relation type not given)
* copS/K3169_07110 [cusS]/K3169_18050 [cusS] -> K3169_01275 [cusR] group (K3169_01275 [cusR], K3169_07115 [cusR], K3169_18045 [cusR], K3169_24755 [cusR], K3169_29150 [cusR]) (phosphorylation)
* K3169_01275 [cusR] group => K3169_29130 [cusC]; K3169_29125 [cusB]; K3169_29120 [cusA]
* K3169_07700 [evgS]/K3169_10340 [evgS]/K3169_12455 [evgS] -> K3169_12460 [evgA]/K3169_23305 [evgA] (phosphorylation)
* L-Noradrenaline/L-Adrenaline -> K3169_05105 [qseC]
* K3169_05105 [qseC] -> K3169_05110 [qseB] (phosphorylation)
* K3169_05110 [qseB] => K3169_21165 [fliC]; fliA; motA/K3169_20990 [motA]
* Potassium cation -> K3169_12145 [kdpD]
* K3169_12145 [kdpD] -> K3169_12150 [kdpE] (phosphorylation)
* K3169_12150 [kdpE] => kdpA; kdpB; kdpC; kdpF
* K3169_06560 [tctE] -> K3169_06555 [tctD] (phosphorylation)
* K3169_06555 [tctD] => K3169_04255 [tctA]/K3169_06540 [tctA]/K3169_16070 [tctA]; K3169_04260 [tctB]/K3169_06545 [tctB]; K3169_04265 [tctC]/K3169_06550 [tctC]/K3169_16080 [tctC]
* L-Noradrenaline/L-Adrenaline is linked to K3169_05105 [qseC] (relation type not given)
* K3169_00530 [algZ] -> K3169_00535 [algR] (phosphorylation)
* K3169_00535 [algR] => K3169_23650 [algD]

Genes:
* phoR (K3169_28640): phosphate regulon sensor histidine kinase PhoR [K07636; EC 2.7.13.3]
* phoB (K3169_28635): phosphate regulon transcriptional regulator PhoB [K07657]
* K3169_05250: alkaline phosphatase
* family: protein [K01113; EC 3.1.3.1]
* [EC:3.1.3.1]
* K3169_13660: substrate-binding domain-containing protein [K02040]
* pstS (K3169_18260): phosphate ABC transporter substrate-binding protein PstS [K02040]
* K3169_28690: phosphate ABC transporter substrate-binding protein PstS family protein [K02040]
* K3169_22515: HAMP domain-containing protein [K07637; EC 2.7.13.3]
* K3169_22520: response regulator transcription factor [K07660]
* K3169_09810: omptin family outer membrane protease [K08477; EC 3.4.21.-]
* K3169_28155: HAMP domain-containing protein [K07638; EC 2.7.13.3]
* ompR (K3169_28160): two-component system response regulator OmpR [K07659]
* K3169_09100: response regulator transcription factor [K07662]
* K3169_06605: DegQ family serine endoprotease [K04771; EC 3.4.21.107]
* K3169_13690: MdtA/MuxA family multidrug efflux RND transporter periplasmic adaptor subunit [K07799]
* K3169_13695: MdtB/MuxB family multidrug efflux RND transporter permease subunit [K07788]
* K3169_13700: multidrug efflux RND transporter permease subunit [K07789]
* K3169_07110: heavy metal sensor histidine kinase [K07644; EC 2.7.13.3]
* K3169_18050: heavy metal sensor histidine kinase [K07644; EC 2.7.13.3]
* copS (K3169_29145): copper resistance membrane spanning protein CopS [K07644; EC 2.7.13.3]
* K3169_01275: response regulator [K07665]
* K3169_07115: heavy metal response regulator transcription factor [K07665]
* K3169_18045: heavy metal response regulator transcription factor [K07665]
* K3169_24755: heavy metal response regulator transcription factor [K07665]
* K3169_29150: heavy metal response regulator transcription factor [K07665]
* K3169_29130: TolC family protein [K07796]
* K3169_29125: efflux RND transporter periplasmic adaptor subunit [K07798]
* K3169_29120: efflux RND transporter permease subunit [K07787]
* K3169_05105: two-component sensor histidine kinase [K07645; EC 2.7.13.3]
* K3169_05110: response regulator [K07666]
* K3169_21165: flagellin FliC [K02406]
* fliA (K3169_21015): RNA polymerase sigma factor FliA [K02405]
* motA (K3169_03600): flagellar motor stator protein MotA [K02556]
* K3169_20990: flagellar motor protein [K02556]
* K3169_12145: sensor histidine kinase KdpD [K07646; EC 2.7.13.3]
* K3169_12150: response regulator [K07667]
* kdpA (K3169_12130): potassium-transporting ATPase subunit KdpA [K01546]
* kdpB (K3169_12135): potassium-transporting ATPase subunit KdpB [K01547; EC 7.2.2.6]
* kdpC (K3169_12140): potassium-transporting ATPase subunit KdpC [K01548]
* kdpF (K3169_12125): K(+)-transporting ATPase subunit F [K01545]
* K3169_06560: sensor histidine kinase N-terminal domain-containing protein [K07649; EC 2.7.13.3]
* K3169_06555: response regulator [K07774]
* K3169_04255: tripartite tricarboxylate transporter permease [K07793]
* K3169_06540: tripartite tricarboxylate transporter permease [K07793]
* K3169_16070: tripartite tricarboxylate transporter permease [K07793]
* K3169_04260: tripartite tricarboxylate transporter TctB family protein [K07794]
* K3169_06545: tripartite tricarboxylate transporter TctB family protein [K07794]
* K3169_04265: tripartite tricarboxylate transporter substrate binding protein [K07795]
* K3169_06550: tripartite tricarboxylate transporter substrate binding protein [K07795]
* K3169_16080: tripartite tricarboxylate transporter substrate binding protein [K07795]
* dnaA (K3169_00005): chromosomal replication initiator protein DnaA [K02313]
* mprF (K3169_08245): bifunctional lysylphosphatidylglycerol flippase/synthetase MprF [K14205; EC 2.3.2.3]
* K3169_08275: OprD family porin [K18093; EC 3.4.21.-]
* K3169_25805: OprD family porin [K18093; EC 3.4.21.-]
* K3169_08545: NAD-dependent malic enzyme [K00027; EC 1.1.1.38]
* K3169_00530: sensor histidine kinase [K08082; EC 2.7.13.3]
* K3169_00535: LytTR family DNA-binding domain-containing protein [K08083]
* K3169_23650: nucleotide sugar dehydrogenase [K00066; EC 1.1.1.132]
* oxlT (K3169_27635): oxalate/formate MFS antiporter [K08177]
* K3169_10335: response regulator transcription factor [K07687]
* K3169_22445: response regulator [K07678; EC 2.7.13.3]
* uvrY (K3169_14265): UvrY/SirA/GacA family response regulator transcription factor [K07689]
* K3169_04925: carbon storage regulator [K03563]
* csrA (K3169_08975): carbon storage regulator CsrA [K03563]
* csrA (K3169_11680): carbon storage regulator CsrA [K03563]
* csrA (K3169_21395): carbon storage regulator CsrA [K03563]
* K3169_07700: transporter substrate-binding domain-containing protein [K07679; EC 2.7.13.3]
* K3169_10340: transporter substrate-binding domain-containing protein [K07679; EC 2.7.13.3]
* K3169_12455: transporter substrate-binding domain-containing protein [K07679; EC 2.7.13.3]
* K3169_12460: response regulator transcription factor [K07690]
* K3169_23305: response regulator transcription factor [K07690]
* K3169_20290: beta-lactamase [K01467; EC 3.5.2.6]
